# Biotin metabolism - Candidatus Moranella endobia PCIT
KEGG pathway men00780
Organism: Candidatus Moranella endobia PCIT (Prokaryotes > Bacteria > Enterobacteria > Moranella)
Genes are placed on KEGG's reference pathway by orthology. The organism may not use every step.
Only part of this genome's gene assignments is listed here.
Class: Metabolism > Metabolism of cofactors and vitamins

Biotin (vitamin H or vitamin B7) is the essential cofactor of biotin-dependent carboxylases, such as pyruvate carboxylase and acetyl-CoA carboxylase. Mammals cannot synthesize biotin, while in bacteria, fungi, and plants it is synthesized from pimelate thioester through different pathways. In E. coli and many organisms, pimelate thioester is derived from malonyl-ACP. The pathway starts with the methylation to malonyl-ACP methyl ester, followed by the fatty acid chain elongation cycle to form pimeloyl-ACP methyl ester, which is then demethylated to form pimeloyl-ACP. Pimeloyl-ACP is converted to biotin through the final four steps in the biotin bicyclic ring assembly, which are conserved among biotin-producing organisms. In B. subtilis, biotin is derived from pimeloyl-ACP formed by oxidative cleavage of long-chain acyl-ACPs. Some bacteria synthesize biotin from pimeloyl-CoA derived from pimelate. Biotin is covalently attached to biotin-dependent carboxylase by biotin protein ligase, also known as holocarboxylase synthase in mammals, to form an active holocarboxylase. After degradation of the biotinylated carboxylase into biocytin, it is further degraded by biotinidase to release free biotin, which is recycled in holocarboxylase synthesis. Biotin is catabolized by beta-oxidation of the valeric acid side chain or oxidation of sulfur in the heterocyclic ring.

Pimeloyl-ACP biosynthesis, BioC-BioH pathway, malonyl-ACP => pimeloyl-ACP (module M00572, partly present):
1) Malonyl-[acyl-carrier protein] => Malonyl-[acp] methyl ester. Reaction R09543.
2) Malonyl-[acp] methyl ester => 3-Ketoglutaryl-[acp] methyl ester. Malonyl-[acp] methyl ester + Malonyl-[acyl-carrier protein] <=> 3-Ketoglutaryl-[acp] methyl ester + CO2 + Acyl-carrier protein (R10115, EC 2.3.1.41). Catalysed by 3-oxoacyl-[acyl-carrier-protein] synthase I: fabF (MEPCIT_325).
3) 3-Ketoglutaryl-[acp] methyl ester => 3-Hydroxyglutaryl-[acp] methyl ester. 3-Ketoglutaryl-[acp] methyl ester + NADPH + H+ <=> 3-Hydroxyglutaryl-[acp] methyl ester + NADP+ (R10116, EC 1.1.1.100). Catalysed by 3-oxoacyl-[acyl-carrier protein] reductase: fabG (MEPCIT_151).
4) 3-Hydroxyglutaryl-[acp] methyl ester => Enoylglutaryl-[acp] methyl ester. Reaction R10117.
5) Enoylglutaryl-[acp] methyl ester => Glutaryl-[acp] methyl ester. Enoylglutaryl-[acp] methyl ester + NADPH + H+ <=> Glutaryl-[acp] methyl ester + NADP+ (R10118, EC 1.3.1.10). Catalysed by enoyl-[acyl-carrier protein] reductase I: MEPCIT_037.
6) Glutaryl-[acp] methyl ester => 3-Ketopimeloyl-[acp] methyl ester. Glutaryl-[acp] methyl ester + Malonyl-[acyl-carrier protein] <=> 3-Ketopimeloyl-[acp] methyl ester + CO2 + Acyl-carrier protein (R10119, EC 2.3.1.41). Catalysed by 3-oxoacyl-[acyl-carrier-protein] synthase I: fabF.
7) 3-Ketopimeloyl-[acp] methyl ester => 3-Hydroxypimeloyl-[acp] methyl ester. 3-Ketopimeloyl-[acp] methyl ester + NADPH + H+ <=> 3-Hydroxypimeloyl-[acp] methyl ester + NADP+ (R10120, EC 1.1.1.100). Catalysed by 3-oxoacyl-[acyl-carrier protein] reductase: fabG.
8) 3-Hydroxypimeloyl-[acp] methyl ester => Enoylpimeloyl-[acp] methyl ester. Reaction R10121.
9) Enoylpimeloyl-[acp] methyl ester => Pimeloyl-[acyl-carrier protein] methyl ester. Enoylpimeloyl-[acp] methyl ester + NADPH + H+ <=> Pimeloyl-[acyl-carrier protein] methyl ester + NADP+ (R10122, EC 1.3.1.10). Catalysed by enoyl-[acyl-carrier protein] reductase I: MEPCIT_037.
10) Pimeloyl-[acyl-carrier protein] methyl ester => Pimeloyl-[acyl-carrier protein]. Reaction R09725.

Further reactions:
- Biotin => Biotinyl-5'-AMP. ATP + Biotin <=> Diphosphate + Biotinyl-5'-AMP (R01074, EC 6.3.4.15). Catalysed by BirA family transcriptional regulator, biotin operon repressor / biotin---[acetyl-CoA-carboxylase] ligase: birA (MEPCIT_369).
- Biotinyl-5'-AMP => Holo-[carboxylase]. Biotinyl-5'-AMP + Apo-[carboxylase] <=> AMP + Holo-[carboxylase] (R05145, EC 6.3.4.15). Catalysed by BirA family transcriptional regulator, biotin operon repressor / biotin---[acetyl-CoA-carboxylase] ligase: birA.
